Organism: Vaccinium macrocarpon
Source: MapMan bin assignment (PLAZA 5.0)

Genes assigned to this bin (1):
- vmacro20300

MapMan bin: Protein homeostasis > protein quality control > ER Quality Control (ERQC) machinery > BiP chaperone system > co-chaperone (ERdj3a)
Identifier: 19.1.1.2.2
Parent bin: Protein homeostasis > protein quality control > ER Quality Control (ERQC) machinery > BiP chaperone system
